Organism: Acer truncatum
Source: MapMan bin assignment (PLAZA 5.0)

Genes assigned to this bin (1):
- Atru.chr12.740

MapMan bin: Amino acid metabolism > biosynthesis > shikimate family > shikimate pathway > chorismate synthase
Identifier: 4.1.5.1.6
Parent bin: Amino acid metabolism > biosynthesis > shikimate family > shikimate pathway
